One subsystem of EMBL GEMs Actinomadura chibensis NBRC 106107, a genome-scale metabolic model of Actinomadura chibensis NBRC 106107: 26 reactions and 53 genes.
The model file names no subsystems; reactions are grouped by the subsystem or pathway that their identifiers have in BiGG, VMH, KEGG or MetaCyc, so a group may be only a fragment of its pathway.

1. Cytochrome oxidase bd (ubiquinol-8: 2 protons)
   2 H+ [cytosol] + 0.5 O2 [cytosol] + Ubiquinol-8 [cytosol] -> H2O [cytosol] + Ubiquinone-8 [cytosol] + 2 H+ [extracellular space]
   Genes: WP_067886596.1 and WP_067894822.1 and WP_067905675.1 and WP_067905677.1

2. Glycerol-3-phosphate dehydrogenase (ubiquinone-8)
   Glycerol 3-phosphate + Ubiquinone-8 -> Dihydroxyacetone phosphate + Ubiquinol-8  (cytosol)
   Genes: WP_083981333.1

3. Glucose dehydrogenase (ubiquinone-8 as acceptor) (periplasm)
   Ubiquinone-8 [cytosol] + D-Glucose [periplasm] + H2O [periplasm] -> Ubiquinol-8 [cytosol] + D-Gluconate [periplasm] + H+ [periplasm]
   Genes: WP_067884036.1 or WP_067900806.1

4. L-Lactate dehydrogenase (ubiquinone), EC 1.1.2.3
   L-Lactate + Ubiquinone-8 -> Pyruvate + Ubiquinol-8  (cytosol)
   Genes: WP_067887634.1 or WP_067897771.1 or (WP_067890323.1 and WP_067890327.1 and WP_067890330.1)

5. Pyruvate oxidase
   H2O + Pyruvate + Ubiquinone-8 -> Acetate + CO2 + Ubiquinol-8  (cytosol)
   Genes: WP_067887704.1 or WP_067897340.1

6. NADH2r
   H+ + NADH + Ubiquinone -> NAD+ + Ubiquinol  (cytosol)
   Genes: WP_067888410.1 and WP_067889554.1 and WP_067889557.1 and WP_067889560.1 and WP_067889564.1 and WP_067889567.1 and WP_067889569.1 and WP_067889572.1 and WP_067889578.1 and WP_067889581.1 and WP_067889584.1 and WP_067889587.1 and WP_067889590.1 and WP_067889594.1

7. NADH dehydrogenase (ubiquinone-8 )
   H+ + NADH + Ubiquinone-8 -> NAD+ + Ubiquinol-8  (cytosol)
   Genes: WP_067883851.1 or WP_083981371.1 or (WP_067888410.1 and WP_067889554.1 and WP_067889557.1 and WP_067889560.1 and WP_067889564.1 and WP_067889567.1 and WP_067889569.1 and WP_067889572.1 and WP_067889578.1 and WP_067889581.1 and WP_067889584.1 and WP_067889587.1 and WP_067889590.1 and WP_067889594.1)

8. NADPH Quinone Reductase (Ubiquinone-8)
   H+ + NADPH + Ubiquinone-8 -> NADP+ + Ubiquinol-8  (cytosol)
   Genes: WP_067896906.1 or WP_067902692.1

9. NAD transhydrogenase, EC 1.6.1.3
   NAD+ + NADPH -> NADH + NADP+  (cytosol)
   Genes: WP_067887438.1 or (WP_067899419.1 and WP_067899421.1)

10. Nitrate reductase (Ubiquinol-8)
   2 H+ [cytosol] + Nitrate [cytosol] + Ubiquinol-8 [cytosol] -> H2O [cytosol] + Nitrite [cytosol] + Ubiquinone-8 [cytosol] + 2 H+ [extracellular space]
   Genes: WP_067887345.1 and WP_067887350.1 and WP_083980452.1 and WP_083980478.1

11. Nitrite Reductase (NADH), EC 1.7.1.4
   5 H+ + 3 NADH + Nitrite -> 2 H2O + 3 NAD+ + Ammonium  (cytosol)

12. QRr
   H+ + NADPH + Ubiquinone -> NADP+ + Ubiquinol  (cytosol)
   Genes: WP_067904009.1

13. NAD(P) transhydrogenase, EC 1.6.1.1
   NADH [cytosol] + NADP+ [cytosol] + 2 H+ [extracellular space] -> 2 H+ [cytosol] + NAD+ [cytosol] + NADPH [cytosol]
   Genes: WP_067899419.1 and WP_067899421.1

14. NAD(P) transhydrogenase (periplasm), EC 1.6.1.1
   NADH [cytosol] + NADP+ [cytosol] + 2 H+ [periplasm] -> 2 H+ [cytosol] + NAD+ [cytosol] + NADPH [cytosol]
   Genes: WP_067899419.1 and WP_067899421.1

15. Thioredoxin reductase (NADPH), EC 1.8.1.9
   H+ + NADPH + Oxidized thioredoxin -> NADP+ + Reduced thioredoxin  (cytosol)
   Genes: WP_067887566.1 or WP_067891943.1 or WP_067892352.1 or WP_083980329.1 or WP_083980596.1 or WP_083980789.1

16. CYO1a
   2 H+ [cytosol] + 2 Ferricytochrome c [cytosol] + Ubiquinol [cytosol] -> 2 H+ [extracellular space] + 2 Ferrocytochrome c C42H53FeN8O6S2 [cytosol] + Ubiquinone [cytosol]
   Genes: WP_067884934.1 and WP_067884936.1 and WP_083981421.1

17. CYO1b
   0.5 O2 + 2 Ferrocytochrome c C42H53FeN8O6S2 -> H2O + 2 Ferricytochrome c  (cytosol)
   Genes: WP_067884899.1 and WP_067884900.1 and WP_067885281.1 and WP_083980433.1

18. Dimethyl sulfoxide reductase (Demethylmenaquinol 8)
   2-Demethylmenaquinol 8 [cytosol] + Dimethyl sulfoxide [extracellular space] -> 2-Demethylmenaquinone 8 [cytosol] + Dimethyl sulfide [extracellular space] + H2O [extracellular space]

19. Glycerol-3-phosphate dehydrogenase (demethylmenaquinone-8), EC 1.1.99.5
   2-Demethylmenaquinone 8 + Glycerol 3-phosphate -> 2-Demethylmenaquinol 8 + Dihydroxyacetone phosphate  (cytosol)
   Genes: WP_083981333.1

20. NADH dehydrogenase (demethylmenaquinone-8 & 0 protons)
   2-Demethylmenaquinone 8 + H+ + NADH -> 2-Demethylmenaquinol 8 + NAD+  (cytosol)
   Genes: WP_083981371.1 or (WP_067888410.1 and WP_067889554.1 and WP_067889557.1 and WP_067889560.1 and WP_067889564.1 and WP_067889567.1 and WP_067889569.1 and WP_067889572.1 and WP_067889578.1 and WP_067889581.1 and WP_067889584.1 and WP_067889587.1 and WP_067889590.1 and WP_067889594.1)

21. NADPH Quinone Reductase (2-Demethylmenaquinone-8)
   2-Demethylmenaquinone 8 + H+ + NADPH -> 2-Demethylmenaquinol 8 + NADP+  (cytosol)
   Genes: WP_067902692.1

22. Glycerol-3-phosphate dehydrogenase (menaquinone-8)
   Glycerol 3-phosphate + Menaquinone 8 -> Dihydroxyacetone phosphate + Menaquinol 8  (cytosol)
   Genes: WP_083981333.1

23. Nitrate reductase (Menaquinol-8)
   2 H+ [cytosol] + Menaquinol 8 [cytosol] + Nitrate [cytosol] -> H2O [cytosol] + Menaquinone 8 [cytosol] + Nitrite [cytosol] + 2 H+ [extracellular space]
   Genes: WP_067887345.1 and WP_067887350.1 and WP_083980452.1 and WP_083980478.1

24. L-Lactate dehydrogenase (menaquinone), EC 1.1.2.3
   L-Lactate + Menaquinone 8 -> Menaquinol 8 + Pyruvate  (cytosol)
   Genes: WP_067887634.1 or WP_067897771.1 or (WP_067890323.1 and WP_067890327.1 and WP_067890330.1)

25. NADH dehydrogenase (menaquinone-8 & 0 protons)
   H+ + Menaquinone 8 + NADH -> Menaquinol 8 + NAD+  (cytosol)
   Genes: WP_083981371.1 or (WP_067888410.1 and WP_067889554.1 and WP_067889557.1 and WP_067889560.1 and WP_067889564.1 and WP_067889567.1 and WP_067889569.1 and WP_067889572.1 and WP_067889578.1 and WP_067889581.1 and WP_067889584.1 and WP_067889587.1 and WP_067889590.1 and WP_067889594.1)

26. NADPH Quinone Reductase (Menaquinone-8)
   H+ + Menaquinone 8 + NADPH -> Menaquinol 8 + NADP+  (cytosol)
   Genes: WP_067902692.1

Subsystem: Oxidative Phosphorylation